Solute transport > carrier-mediated transport > APC superfamily > borate transporter (BOR)
Gossypium hirsutum, MapMan bin assignment (PLAZA 5.0)

Identifier: 24.2.3.6
Parent bin: Solute transport > carrier-mediated transport > APC superfamily

Genes assigned to this bin (24):
- Gohir.A03G096400
- Gohir.D08G257500
- Gohir.D09G242500
- Gohir.A09G241800
- Gohir.D11G000600
- Gohir.A05G009500
- Gohir.D08G142100
- Gohir.D06G199900
- Gohir.A06G187400
- Gohir.A10G176500
- Gohir.D10G183301
- Gohir.A11G001000
- Gohir.A12G122300
- Gohir.D10G183200
- Gohir.D02G062400
- Gohir.D12G126000
- Gohir.D06G193600
- Gohir.D05G010200
- Gohir.D05G270840
- Gohir.A06G191500
- Gohir.D02G117700
- Gohir.A02G086200
- Gohir.A08G236900
- Gohir.D05G270880
